# Benzoate degradation - Rhodoferax aquaticus
KEGG pathway rhg00362
Organism: Rhodoferax aquaticus (Prokaryotes > Bacteria > Betaproteobacteria > Rhodoferax)
Projected from a reference pathway through KEGG orthologs, so not all of it need apply to this organism.
Class: Metabolism > Xenobiotics biodegradation and metabolism

[Reactions]
- Cyclohexane-1-carboxylate => trans-4-Hydroxycyclohexanecarboxylate. Cyclohexane-1-carboxylate + 2 Reduced ferredoxin + Oxygen + 2 H+ <=> trans-4-Hydroxycyclohexanecarboxylate + 2 Oxidized ferredoxin + H2O (R13327, EC 1.14.15.40). Catalysed by ferredoxin, 2Fe-2S: fdx (EXZ61_08300).
- 2-Hydroxymuconate <=> gamma-Oxalocrotonate (R03966, EC 5.3.2.6). Catalysed by 4-oxalocrotonate tautomerase: EXZ61_02920, EXZ61_15960, EXZ61_19855.
- 3-Oxoadipyl-CoA => Succinyl-CoA + Acetyl-CoA. Succinyl-CoA + Acetyl-CoA <=> CoA + 3-Oxoadipyl-CoA (R00829, EC 2.3.1.16, 2.3.1.174). Catalysed by acetyl-CoA acyltransferase: EXZ61_04130, EXZ61_11055; 3-oxoadipyl-CoA thiolase: pcaF (EXZ61_16735).
- 2-Carboxy-2,5-dihydro-5-oxofuran-2-acetate <=> 2-Oxo-2,3-dihydrofuran-5-acetate. 2-Carboxy-2,5-dihydro-5-oxofuran-2-acetate <=> 2-Oxo-2,3-dihydrofuran-5-acetate + CO2 (R03470, EC 4.1.1.44). Catalysed by 4-carboxymuconolactone decarboxylase: EXZ61_04380, EXZ61_07425.
- 4-Hydroxybenzoyl-CoA => 4-Hydroxybenzoate. 4-Hydroxybenzoyl-CoA + H2O <=> 4-Hydroxybenzoate + CoA (R01301, EC 3.1.2.23). Catalysed by 4-hydroxybenzoyl-CoA thioesterase: EXZ61_19465.
- Pimeloyl-CoA => 6-Carboxyhex-2-enoyl-CoA. Pimeloyl-CoA + NAD+ <=> 6-Carboxyhex-2-enoyl-CoA + NADH + H+ (R05311, EC 1.3.1.62). Catalysed by pimeloyl-CoA dehydrogenase large subunit: EXZ61_16035; pimeloyl-CoA dehydrogenase small subunit: EXZ61_16040.
- 3-Hydroxypimeloyl-CoA => 3-Oxopimeloyl-CoA. 3-Hydroxypimeloyl-CoA + NAD+ <=> 3-Oxopimeloyl-CoA + NADH + H+ (R05305, EC 1.1.1.35). Catalysed by 3-hydroxyacyl-CoA dehydrogenase / enoyl-CoA hydratase / 3-hydroxybutyryl-CoA epimerase: EXZ61_11280; 3-hydroxyacyl-CoA dehydrogenase: EXZ61_04120, EXZ61_11060.
- 3-Oxopimeloyl-CoA => Glutaryl-CoA. 3-Oxopimeloyl-CoA + CoA <=> Glutaryl-CoA + Acetyl-CoA (R05586, EC 2.3.1.16). Catalysed by acetyl-CoA acyltransferase: EXZ61_04130, EXZ61_11055.
- Glutaryl-CoA => Crotonoyl-CoA. Glutaryl-CoA + Electron-transferring flavoprotein <=> Crotonoyl-CoA + Reduced electron-transferring flavoprotein + CO2 (R02488, EC 1.3.8.6). Catalysed by glutaryl-CoA dehydrogenase: EXZ61_11735, EXZ61_19475.
- Crotonoyl-CoA => (S)-3-Hydroxybutanoyl-CoA. (S)-3-Hydroxybutanoyl-CoA <=> Crotonoyl-CoA + H2O (R03026, EC 4.2.1.17). Catalysed by enoyl-CoA hydratase: EXZ61_05335; 3-hydroxyacyl-CoA dehydrogenase / enoyl-CoA hydratase / 3-hydroxybutyryl-CoA epimerase: EXZ61_11280.
- (S)-3-Hydroxybutanoyl-CoA => Acetoacetyl-CoA. (S)-3-Hydroxybutanoyl-CoA + NADP+ <=> Acetoacetyl-CoA + NADPH + H+ (R01976, EC 1.1.1.157). Catalysed by 3-hydroxybutyryl-CoA dehydrogenase: EXZ61_07585.
- Acetoacetyl-CoA => Acetyl-CoA. 2 Acetyl-CoA <=> CoA + Acetoacetyl-CoA (R00238, EC 2.3.1.16, 2.3.1.9). Catalysed by acetyl-CoA C-acetyltransferase: EXZ61_11055, EXZ61_03855, EXZ61_03860, EXZ61_07880, EXZ61_11275, EXZ61_11760, EXZ61_13620, EXZ61_18545, EXZ61_18620; acetyl-CoA acyltransferase: EXZ61_04130, EXZ61_11055.
